UMP biosynthesis via salvage pathway in Trichoplusia ni

Class: Pyrimidine metabolism. Proteins placed by automatic annotation (unreviewed entries).

Sub-pathway: UMP from uridine
Step 1 of 1: uridine/cytidine kinase (EC 2.7.1.48). Genes: LOC113494590 (A0A7E5VKF1)
  uridine + ATP = UMP + ADP + H(+) [RHEA:16825]
  cytidine + ATP = CMP + ADP + H(+) [RHEA:24674]
Step 1 of 1: uridine/cytidine kinase (EC 2.7.1.48). Genes: LOC113494590 (A0A7E5VKS4), LOC113498033 (A0A7E5VZD6)
  cytidine + ATP = CMP + ADP + H(+) [RHEA:24674]
  uridine + ATP = UMP + ADP + H(+) [RHEA:16825]
